Lipoprotein biosynthesis (signal peptide cleavage) in Evansella caseinilytica

Class: Protein modification. Proteins placed by automatic annotation (unreviewed entries).

Other members. Genes: lspA (SAMN05421736_103209, A0A1H3MES4)
